Vitamin B2 metabolism in Bacillus licheniformis ERR2221106
Subsystem of AGORA2 Bacillus licheniformis ERR2221106, a genome-scale metabolic model of Bacillus licheniformis ERR2221106, version 2.01. It holds 11 reactions and 12 genes.

1. 3,4-Dihydroxy-2-butanone-4-phosphate synthase (DB4PS), EC 4.1.99.12
   D-ribulose 5-phosphate(2-) → 3,4-dihydroxy-2-butanone 4-phosphate + Formate + H+  (cytosol)
   Genes: ERR2221106.contigs.RAST.CDS.1347 and ERR2221106.contigs.RAST.CDS.1347
   MetaNetX MNXR26412

2. riboflavin synthase (RBFSa), EC 2.5.1.9
   4-(1-D-Ribitylamino)-5-aminouracil + 3,4-dihydroxy-2-butanone 4-phosphate → 6,7-Dimethyl-8-(1-D-ribityl)lumazine + 2 H2O + phosphate  (cytosol)
   Genes: ERR2221106.contigs.RAST.CDS.1348
   MetaNetX MNXR82301

3. riboflavin synthase (RBFSb), EC 2.5.1.9
   2 6,7-Dimethyl-8-(1-D-ribityl)lumazine → 4-(1-D-Ribitylamino)-5-aminouracil + Riboflavin  (cytosol)
   Genes: ERR2221106.contigs.RAST.CDS.1346
   MetaNetX MNXR84099

4. Riboflavin Kinase (RBFK), EC 2.7.1.26
   ATP + Riboflavin → ADP + FMN + H+  (cytosol)
   Genes: ERR2221106.contigs.RAST.CDS.3302 and ERR2221106.contigs.RAST.CDS.3302
   KEGG R00549; MetaNetX MNXR103429

5. FMN Adenylyltransferase (FMNAT), EC 2.7.7.2
   ATP + FMN + H+ → FAD + Diphosphate  (cytosol)
   Genes: ERR2221106.contigs.RAST.CDS.3302 and ERR2221106.contigs.RAST.CDS.3302
   Rhea 17240; KEGG R00161; MetaNetX MNXR95501

6. Ferroxidase (FERO), EC 1.16.3.1
   4 Fe2+ + 4 H+ + O2 → 4 Fe3+ + 2 H2O  (cytosol)
   Genes: ERR2221106.contigs.RAST.CDS.1957 or ERR2221106.contigs.RAST.CDS.4506
   MetaNetX MNXR2250

7. GTP cyclohydrolase II (GTPCII), EC 3.5.4.25
   GTP + 3 H2O → 2,5-Diamino-6-hydroxy-4-(5-phosphoribosylamino)-pyrimidine + Formate + 2 H+ + Diphosphate  (cytosol)
   Genes: ERR2221106.contigs.RAST.CDS.1347
   MetaNetX MNXR2835

8. diaminohydroxyphosphoribosylaminopyrimidine deaminase (DHPPDA), EC 3.5.4.26
   2,5-Diamino-6-hydroxy-4-(5-phosphoribosylamino)-pyrimidine + H2O + H+ → 5-Amino-6-(5-phosphoribosylamino)uracil + Ammonium  (cytosol)
   Genes: ERR2221106.contigs.RAST.CDS.1345 and ERR2221106.contigs.RAST.CDS.1345
   MetaNetX MNXR82287

9. 5-amino-6-(5-phosphoribosylamino)uracil reductase (APRAUR), EC 1.1.1.193
   5-Amino-6-(5-phosphoribosylamino)uracil + H+ + NADPH → 5-Amino-6-(5-phosphoribitylamino)uracil + NADP+  (cytosol)
   Genes: ERR2221106.contigs.RAST.CDS.1345
   MetaNetX MNXR745

10. GTP diphosphokinase (GTPDPK), EC 2.7.6.5
   ATP + GTP → AMP + Guanosine 3-diphosphate 5-triphosphate + H+  (cytosol)
   Genes: ERR2221106.contigs.RAST.CDS.4175 or (ERR2221106.contigs.RAST.CDS.2874 or ERR2221106.contigs.RAST.CDS.3844)
   MetaNetX MNXR69192

11. 5-Nucleotidase (dTMP) (NTD5_a), EC 3.1.3.35, 3.1.3.5, 3.1.3.89
   H2O + NMN → phosphate + N-Ribosylnicotinamide  (cytosol)
   Genes: ERR2221106.contigs.RAST.CDS.964 or ERR2221106.contigs.RAST.CDS.2353
   MetaNetX MNXR15016

Genes: ERR2221106.contigs.RAST.CDS.1345, ERR2221106.contigs.RAST.CDS.1347, ERR2221106.contigs.RAST.CDS.1957, ERR2221106.contigs.RAST.CDS.4506, ERR2221106.contigs.RAST.CDS.3302, ERR2221106.contigs.RAST.CDS.4175, ERR2221106.contigs.RAST.CDS.2874, ERR2221106.contigs.RAST.CDS.3844, ERR2221106.contigs.RAST.CDS.964, ERR2221106.contigs.RAST.CDS.2353, ERR2221106.contigs.RAST.CDS.1348, ERR2221106.contigs.RAST.CDS.1346